EMBL GEMs Dyella thiooxydans ATSB10: Glyoxylate Metabolism
Organism: Dyella thiooxydans ATSB10
3 reactions and 3 genes.
The model file names no subsystems; reactions are grouped by the subsystem or pathway that their identifiers have in BiGG, VMH, KEGG or MetaCyc, so a group may be only a fragment of its pathway.

reaction | equation | compartment | EC | gene rule | PMID
Glycerate kinase | ATP + (R)-Glycerate => 3-Phospho-D-glycerate + ADP + H+ | cytosol | 2.7.1.31 | WP_063674572.1 | -
Glycolate dehydrogenase (NAD) | Glyoxylate + H+ + Nicotinamide adenine dinucleotide - reduced => Glycolate + Nicotinamide adenine dinucleotide | cytosol | 1.1.1.79 | WP_063674501.1 or WP_083966035.1 | -
Glycolate dehydrogenase (NADP) | Glyoxylate + H+ + Nicotinamide adenine dinucleotide phosphate - reduced => Glycolate + Nicotinamide adenine dinucleotide phosphate | cytosol | 1.1.1.79 | WP_083966035.1 | -